Organism: Xenopus tropicalis

Inferred computationally, by protein orthology, from the curated human pathway; names of forms and residue numbers follow that pathway's proteins.

Steps, following the curated links (steps without a link are placed after those that make their inputs):

Step 1: TIGAR converts D-fructose-2,6-bisphosphate to D-fructose 6-phosphate
D-Fructose 2,6-bisphosphate + H2O => Fru(6)P + Pi
Location: cytosol
Catalysed by: TIGAR, fructose-2,6-bisphosphate 2-phosphatase activity (EC 3.1.3.46)
Where:
  D-Fructose 2,6-bisphosphate = beta-D-fructofuranose 2,6-bisphosphate(4-)
  Fru(6)P = beta-D-fructofuranose 6-phosphate(2-)
Evidence (PubMed): 10329961, 24383451, 11486029, 11029283, 11034341, 8119488, 16839880
Leads to: step 2

Step 2: GPI dimer isomerizes Fru(6)P to G6P
Fru(6)P => G6P
Location: cytosol
Catalysed by: GPI dimer, glucose-6-phosphate isomerase activity (active unit: GPI) (EC 5.3.1.9)
Where:
  G6P = alpha-D-glucose 6-phosphate(2-)
  GPI dimer = complex of 2 GPI
Evidence (PubMed): 7989588, 13538944
Follows, from another pathway: FBP tetramers hydrolyze F1,6PP to Fru(6)P
Leads to: step 3
Leads on, in another pathway, to: SLC7A4 exchanges G6P for Pi across the ER membrane; PGM2L1:Mg2+ phosphorylates G6P to G1,6BP

Step 3: G6PD multimers dehydrogenate G6P
G6P + NADP+ => H+ + 6-Phospho-D-glucono-1,5-lactone + NADPH
Location: cytosol
Catalysed by: G6PD dimer and tetramer, glucose-6-phosphate dehydrogenase activity (EC 1.1.1.49)
Where:
  6-Phospho-D-glucono-1,5-lactone = 6-O-phosphonato-D-glucono-1,5-lactone(2-)
  G6PD dimer and tetramer = any of G6PD dimer, G6PD tetramer
  G6PD dimer = complex of 2 G6PD, 2 NADP+
  G6PD tetramer = complex of 4 G6PD, 4 NADP+
Evidence (PubMed): 5666113, 10745013, 24066844
Follows, from another pathway: HK1,2,3,GCK,HKDC1 phosphorylate Glc to form G6P
Leads to: step 4
Leads on, in another pathway, to: PGLS hydrolyzes D-glucono-1,5-lactone 6-phosphate

Step 4: glutathione disulfide + NADPH + H(+) => 2 glutathione + NADP(+)
H+ + GSSG + NADPH => 2 GSH + NADP+
Location: cytosol
Catalysed by: GSR-2:FAD dimer, glutathione-disulfide reductase (NADPH) activity (EC 1.8.1.7)
Where:
  GSSG = glutathione disulfide(2-)
  GSH = glutathionate(1-)
  GSR-2:FAD dimer = complex of 2 FAD(3-), 2 GSR-2
Evidence (PubMed): 14086726, 947404
Follows, from another pathway: (protein)-disulfide + 2 glutathione => (protein)-dithiol + glutathione disulfide; GSTO dimers reduce DeHA to AscH-
Leads on, in another pathway, to: 2 glutathione, reduced + H2O2 => glutathione, oxidized + 2 H2O

Step 5: GPX2 catalyzes 2 glutathione, reduced + H2O2 => glutathione, oxidized + 2 H2O
H2O2 + 2 GSH => 2 H2O + GSSG
Location: cytosol
Catalysed by: GPX2 tetramer, glutathione peroxidase activity (EC 1.11.1.9)
Where:
  GPX2 tetramer = complex of 4 Ghost homologue of L-selenocysteine-residue-GPX2
Evidence (PubMed): 8428933
Follows, from another pathway: SOD1 catalyzes 2H+ + 2O2.- => O2 + H2O2 (cytosol)

Step 6: PRDX1 overoxidizes
2 H2O2 + PRDX1 dimer => H2O + HOOS-C52-PRDX1 dimer
Location: cytosol
Catalysed by: PRDX1 dimer, peroxidase activity (active unit: PRDX1) (EC 1.11.1.7)
Where:
  PRDX1 dimer = complex of 2 PRDX1
  HOOS-C52-PRDX1 dimer = complex of PRDX1, HOOS-C52-PRDX1
  HOOS-C52-PRDX1: with L-cysteine sulfinic acid at 52
Evidence (PubMed): 12714747, 12161445, 15105503
Leads to: step 7

Step 7: Sestrins bind overoxidized PRDX1
HOOS-C52-PRDX1 dimer + SESN1,2,3 => SESN1,2,3:HOOS-C52-PRDX1 dimer
Location: cytosol
Where:
  SESN1,2,3 = any of SESN1-1, SESN3
  SESN1,2,3:HOOS-C52-PRDX1 dimer = complex of HOOS-C52-PRDX1 dimer, SESN1,2,3
Evidence (PubMed): 18344994, 25579166, 15105503, 19822145, 19113821

Step 8: DDIT4 binds 14-3-3 dimer
DDIT4 + 14-3-3 dimer => DDIT4:14-3-3 dimer
Location: cytosol
Where:
  14-3-3 dimer = any of YWHAH dimer, YWHAG dimer, SFN dimer, YWHAQ dimer, YWHAZ dimer, YWHAB dimer, YWHAE dimer
  YWHAH dimer = complex of 2 YWHAH
  YWHAG dimer = complex of 2 YWHAG
  SFN dimer = complex of 2 ywhaq
  YWHAQ dimer = complex of 2 YWHAQ
  YWHAZ dimer = complex of 2 YWHAZ
  YWHAB dimer = complex of 2 YWHAB
  YWHAE dimer = complex of 2 YWHAE
  DDIT4:14-3-3 dimer = complex of DDIT4, 14-3-3 dimer
Evidence (PubMed): 18198340, 24366874

Step 9: p-S939,T1462-TSC2 binding to 14-3-3 dimer is negatively regulated by DDIT4
14-3-3 dimer + phospho-tsc2 {O-phospho-L-serine at 939, O-phospho-L-threonine at 1462} => p-S939,T1462-TSC2:14-3-3 dimer
Location: cytosol
Negative regulators: DDIT4:14-3-3 dimer
Where:
  p-S939,T1462-TSC2:14-3-3 dimer = complex of 14-3-3 dimer, phospho-tsc2 {O-phospho-L-serine at 939, O-phospho-L-threonine at 1462}
Evidence (PubMed): 16636147, 12438239

Step 10: glutamine + H2O => glutamate + NH4+ (GLS)
L-Gln + H2O => NH4+ + L-Glu
Location: mitochondrial matrix
Catalysed by: GLS2 dimer, glutaminase activity (EC 3.5.1.2)
Where:
  L-Gln = L-glutamine zwitterion
  L-Glu = L-glutamate(1-)
  GLS2 dimer = complex of 2 GLS2
Evidence (PubMed): 3214421, 11015561, 10620514
Follows, from another pathway: Glutamine transport from astrocytes
Leads on, in another pathway, to: H2O + L-glutamate + NAD(+) => 2-oxoglutarate + H(+) + NADH + NH4(+); L-Glutamate loading of synaptic vesicle; L-glutamate + L-glutamate 5-semialdehyde => 2-oxoglutarate + L-ornithine; ATP + H(+) + L-glutamate + NADPH => ADP + L-glutamate 5-semialdehyde + NADP(+) + phosphate

Step 11: Formation of TSC1:TSC2 complex
TSC1 [plasma membrane] + TSC2 [cytosol] => TSC1:TSC2 [cytosol]
Where:
  TSC1:TSC2 = complex of TSC1, TSC2
Evidence (PubMed): 16636147, 15589136

Step 12: Electron transfer from reduced cytochrome c to molecular oxygen
12 H+ [mitochondrial matrix] + 4 Cytochrome c (reduced) (cycs) [mitochondrial inner membrane] + O2 [mitochondrial matrix] => 4 Cytochrome c (oxidised) (cycs) [mitochondrial inner membrane] + 8 H+ [mitochondrial intermembrane space] + 2 H2O [mitochondrial matrix]
Catalysed by: Cytochrome c oxidase [mitochondrial inner membrane], cytochrome-c oxidase activity (active unit: COX catalytic core) (EC 7.1.1.9)
Positive regulators: higd1a [mitochondrial inner membrane]
Negative regulators: Cytochrome c oxidase:CO [mitochondrial inner membrane]
Where:
  Cytochrome c (reduced) (cycs): with heme-bis-L-cysteine at 15, heme-bis-L-cysteine at 18
  Cytochrome c (oxidised) (cycs): with heme-bis-L-cysteine at 15, heme-bis-L-cysteine at 18
  Cytochrome c oxidase = complex of NDUFA4:CL, COX6A:PE, COX7A1,2,2L, Ghost homologue of COX8A,C, Ghost homologue of COX7B, COX4I1, Ghost homologue of COX6B1,2, COX5B:Zn2+, COX catalytic core, COX6C(1-75), COX5A, Ghost homologue of COX7C
  NDUFA4:CL = complex of Ghost homologue of NDUFA4, CL
  CL = cardiolipin
  COX6A:PE = complex of PE, COX6A1,2
  PE = phosphatidylethanolamine zwitterion
  COX6A1,2 = any of Homologues of COX6A1, Homologues of COX6A2
  Homologues of COX6A1 = any of COX6A1, cox6a2
  Homologues of COX6A2 = any of cox6a1, COX6A2
  COX7A1,2,2L = any of COX7A2, cox7a2l
  COX5B:Zn2+ = complex of Zn2+, COX5B
  COX catalytic core = complex of MT-CO3:PE:CL, MT-CO2:heme a:CuA:Mg2+, MT-CO1:heme a:heme a3:Cu2+:Mg2+:PE:CL
  MT-CO3:PE:CL = complex of MT-CO3 (COX3), PE, CL
  MT-CO2:heme a:CuA:Mg2+ = complex of mt-co2 (COX2), Mg2+, heme A, CuA
  heme A = ferroheme a(2-)
  CuA = complex of Cu1+, Cu2+
  Cu1+ = copper(1+)
  MT-CO1:heme a:heme a3:Cu2+:Mg2+:PE:CL = complex of mt-co1 (COX1), PE, heme a3, CL, Mg2+, heme A, Cu2+
  heme a3 = ferriheme a3(1-)
  Cytochrome c oxidase:CO = complex of CO, Cytochrome c oxidase
  CO = carbon monoxide
Evidence (PubMed): 16760263, 11340051, 17298220, 21958598, 7979252, 15223, 36255054
Follows, from another pathway: HCCS inserts heme into cytochrome c
Leads on, in another pathway, to: UCP1 imports a proton; AAC1 imports a proton

Step 13: RHEB in mTORC1:RHEB:GTP hydrolyses GTP
Active mTORC1 complex [lysosomal membrane] => Pi [cytosol] + mTORC1:Ragulator:Rag:GNP:RHEB:GDP [lysosomal membrane]
Catalysed by: Active mTORC1 complex [lysosomal membrane], GTPase activity (active unit: RHEB) (EC 3.6.5.-)
Positive regulators: TSC1:p-S1387-TSC2 [plasma membrane]
Where:
  Active mTORC1 complex = complex of mTORC1:Ragulator:RagA,B:GTP:RagC,D:GDP:SLC38A9, RHEB:GTP
  mTORC1:Ragulator:RagA,B:GTP:RagC,D:GDP:SLC38A9 = complex of mTORC1, Ragulator:RagA,B:GTP:RagC,D:GDP:SLC38A9
  mTORC1 = complex of RPTOR, MLST8, Ghost homologue of MTOR
  Ragulator:RagA,B:GTP:RagC,D:GDP:SLC38A9 = complex of Ghost homologue of SLC38A9, Ragulator:RagA,B:GTP:RagC,D:GDP
  Ragulator:RagA,B:GTP:RagC,D:GDP = complex of RagA,B:GTP:RagC,D:GDP, Ragulator
  RagA,B:GTP:RagC,D:GDP = complex of RRAGC,RRAGD:GDP, RRAGA, RRAGB:GTP
  RRAGC,RRAGD:GDP = any of RRAGC:GDP, RRAGD:GDP
  RRAGC:GDP = complex of RRAGC, GDP
  RRAGD:GDP = complex of GDP, RRAGD
  RRAGA, RRAGB:GTP = any of RRAGA:GTP, RRAGB:GTP
  RRAGA:GTP = complex of RRAGA, GTP
  RRAGB:GTP = complex of rraga, GTP
  Ragulator = complex of lamtor2, lamtor3 (lamtor3l), lamtor1, lamtor4, lamtor5
  RHEB:GTP = complex of GTP, RHEB
  mTORC1:Ragulator:Rag:GNP:RHEB:GDP = complex of mTORC1:Ragulator:RagA,B:GTP:RagC,D:GDP:SLC38A9, RHEB:GDP
  RHEB:GDP = complex of GDP, RHEB
  TSC1:p-S1387-TSC2 = complex of TSC1, phospho-tsc2 {O-phospho-L-serine at 1387}
Evidence (PubMed): 12906785, 12869586, 12820960
Follows, from another pathway: GTP loading by Rheb
Leads on, in another pathway, to: GTP loading by Rheb

Participating genes (41): COX1, COX2, COX3, cox4i1, cox5a, cox5b, cox6a1, cox6a2, cox6c, cox7a2, cox7a2l, cycs, ddit4, g6pd, gls2, gpi, gsr, higd1a, lamtor1, lamtor2, lamtor3l, lamtor4, lamtor5, mlst8, prdx1, rheb, rptor, rraga, rragc, rragd, sesn1, sesn3, tigar, tsc1, tsc2, ywhab, ywhae, ywhag, ywhah, ywhaq, ywhaz

Pathway: TP53 Regulates Metabolic Genes
Reactome R-XTR-5628897

Part of: Transcriptional Regulation by TP53

Evidence (PubMed): 23484829, 20378837, 17540029, 15059920, 18198340, 10716435, 17486094, 22682249, 13298683, 17409411, 12203114, 16728594, 18344994, 15665293, 15105503, 20399660, 11545734, 16839880, 19439913, 11959846, 18692468, 19696408, 22864287, 9926927, 19822145, 24366874, 12453409, 18391940